Organism: Gossypium klotzschianum. Proteins placed by automatic annotation (unreviewed entries).

Member: protochlorophyllide reductase (EC 1.3.1.33). Genes: Goklo_012885 (A0A7J8VDS3), Goklo_002997 (A0A7J8VVJ5), Goklo_001346 (A0A7J8W055)
  chlorophyllide a + NADP(+) = protochlorophyllide a + NADPH + H(+) [RHEA:11132]
Member: magnesium chelatase (EC 6.6.1.1). Genes: Goklo_007160 (A0A7J8VJX4), Goklo_003584 (A0A7J8VL42)
  protoporphyrin IX + Mg(2+) + ATP + H2O = Mg-protoporphyrin IX + ADP + phosphate + 3 H(+) [RHEA:13961]
Member: glutamate-1-semialdehyde 2,1-aminomutase (EC 5.4.3.8). Genes: Goklo_022304 (A0A7J8TM99), Goklo_028457 (A0A7J8U1K3)
  (S)-4-amino-5-oxopentanoate = 5-aminolevulinate [RHEA:14265]
Member: magnesium-protoporphyrin IX monomethyl ester (oxidative) cyclase (EC 1.14.13.81). Genes: Goklo_027188 (A0A7J8TXG0)
  Mg-protoporphyrin IX 13-monomethyl ester + 3 NADPH + 3 O2 + 2 H(+) = 3,8-divinyl protochlorophyllide a + 3 NADP(+) + 5 H2O [RHEA:33235]
Member: 3,8-divinyl protochlorophyllide a 8-vinyl-reductase (NADPH) (EC 1.3.1.75). Genes: Goklo_004738 (A0A7J8VPS5)
  protochlorophyllide a + NADP(+) = 3,8-divinyl protochlorophyllide a + NADPH + H(+) [RHEA:48884]
Other members. Genes: Goklo_015003 (A0A7J8UA12)

Pathway: chlorophyll biosynthesis (porphyrin-containing compound metabolism) in Gossypium klotzschianum.
